MapMan bin: RNA processing > pre-RNA splicing > U2-type-intron-specific major spliceosome > U5 small nuclear ribonucleoprotein particle (snRNP) > protein factor (U5-15kDa/YLS8)
Species: Solanum lycopersicum
Database: MapMan bin assignment (MapMan store resource 539)
Identifier: 16.1.1.4.1
Parent bin: RNA processing > pre-RNA splicing > U2-type-intron-specific major spliceosome > U5 small nuclear ribonucleoprotein particle (snRNP)

Genes assigned to this bin (2):
- LOC101265686 (thioredoxin-like protein YLS8)
- Solyc04g009230
